Organism: Acinetobacter schindleri NIPH 900. Proteins placed by automatic annotation (unreviewed entries).

Sub-pathway: glutathione from L-cysteine and L-glutamate
Step 1 of 2: glutamate--cysteine ligase (EC 6.3.2.2). Genes: gshA (F965_01176, N8Y377)
  L-cysteine + L-glutamate + ATP = gamma-L-glutamyl-L-cysteine + ADP + phosphate + H(+) [RHEA:13285]
Step 2 of 2: glutathione synthase (EC 6.3.2.3). Genes: gshB (F965_01130, N8WPL9)
  gamma-L-glutamyl-L-cysteine + glycine + ATP = glutathione + ADP + phosphate + H(+) [RHEA:13557]

Pathway: glutathione biosynthesis (sulfur metabolism) in Acinetobacter schindleri NIPH 900.
